CRISPR-Cas system in Cenarchaeum symbiosum A

Genome GCA_000200715.1 (Nitrososphaerota); 3 of 46 orthologous groups present.

- Cas3, CRISPR-Cas type I system-associated endonuclease/helicase Cas3 (COG1203): CENSYa_0142 (ABK76787.1, 752 aa), CENSYa_0147 (ABK76792.1, 903 aa)
- Cas4, CRISPR/Cas system-associated exonuclease Cas4, RecB family (COG1468): CENSYa_1134 (ABK77762.1, 916 aa), CENSYa_1458 (ABK78080.1, 215 aa)
- Cas9, CRISPR-Cas system type-II protein Cas9 (COG3513): CENSYa_1878 (ABK78487.1, 338 aa)
Not found in this genome: Csm5 (COG1332), Cmr4 (COG1336), Csm3 (COG1337), Cas2 (COG1343), Cas10 (COG1353), Cmr1 (COG1367), Csm2 (COG1421), Csx1 (COG1517), Cas1 (COG1518), Csm4 (COG1567), Cas6 (COG1583), Cmr6 (COG1604), Cas5 (COG1688), Cmr3 (COG1769), Cas7 (COG1857), Cas3 (COG2254), Cmr5 (COG3337), Csa3 (COG3415), Cas7 (COG3649), Csm6 (COG4006), Cas4 (COG4343), Cas6a (COG5551), Cas10d (COG5930), Cas12a (COG5931), Cas3f (COG5932), Cas5f (COG5933), Cas6e (COG5934), Cas6f (COG5935), Cas7f (COG5936), Cas8a4 (COG5937), Cas8b1 (COG5938), Cas8b2 (COG5939), Cas8b3 (COG5940), Cas8c (COG5941), Cas8e (COG5942), Cas8f (COG5943), Cas8g1 (COG5944), Csb1gr7 (COG5945), Csb5gr5 (COG5946), Csc1gr5 (COG5947), Csc2gr7 (COG5948), Cse2gr11 (COG5949), Csx10gr5 (COG5950)
